One subsystem of Path2Models BMID000000142314, a genome-scale metabolic model of Candidatus Methylomirabilis oxyfera: 2 reactions and 2 genes.
The model assigns no subsystems; reactions are grouped by the KEGG pathway of their KEGG reaction, so a group may be only a fragment of its pathway. Arrows are two-way because the pipeline did not curate directions.

- H(+) + 5'-S-methyl-5'-thioadenosine + spermine(4+) <=> spermidine(3+) + S-adenosylmethioninaminium in the intracellular. S-adenosylmethioninamine:spermidine 3-aminopropyltransferase (EC 2.5.1.16, 2.5.1.22), encoded by DAMO_0053. KEGG R02869.
- H(+) + diphosphate(3-) + AMP + (R)-pantothenate <=> beta-alanine zwitterion + ATP + (R)-pantoate in the intracellular. (R)-Pantoate:beta-alanine ligase (AMP-forming) (EC 6.3.2.1), encoded by DAMO_2309. KEGG R02473.

Genes: DAMO_0053, DAMO_2309

Subsystem: beta-Alanine metabolism